Chromatin organisation > post-translational histone modification > histone arginine methylation > TDRD3-TOP3B methyl-arginine reader complex > reader component TDRD3
Beta vulgaris, MapMan bin assignment (PLAZA 5.0)

Identifier: 12.3.4.3.1
Parent bin: Chromatin organisation > post-translational histone modification > histone arginine methylation > TDRD3-TOP3B methyl-arginine reader complex

Genes assigned to this bin (1):
- EL10Ac8g18558
